# Protein homeostasis > ubiquitin-proteasome system > membrane-associated protein degradation > chloroplast-associated protein degradation (CHLORAD) > E3 ubiquitin protein ligase (SP1)

Organism: Tripterygium wilfordii
Source: MapMan bin assignment (PLAZA 5.0)

Genes assigned to this bin (1):
- TWI23G0223

Identifier: 19.2.4.3.1
Parent bin: Protein homeostasis > ubiquitin-proteasome system > membrane-associated protein degradation > chloroplast-associated protein degradation (CHLORAD)
